Organism: Botrytis elliptica. Proteins placed by automatic annotation (unreviewed entries).

Sub-pathway: sulfite from sulfate
Step 1 of 3: sulfate adenylyltransferase (EC 2.7.7.4); adenylyl-sulfate kinase (EC 2.7.1.25). Genes: MET3 (BELL_0684g00030, A0A4Z1JBR0)
  sulfate + ATP + H(+) = adenosine 5'-phosphosulfate + diphosphate [RHEA:18133]
  adenosine 5'-phosphosulfate + ATP = 3'-phosphoadenylyl sulfate + ADP + H(+) [RHEA:24152]
Step 2 of 3: adenylyl-sulfate kinase (EC 2.7.1.25). Genes: BELL_0497g00070 (A0A4Z1JLD7)
  adenosine 5'-phosphosulfate + ATP = 3'-phosphoadenylyl sulfate + ADP + H(+) [RHEA:24152]

Pathway: hydrogen sulfide biosynthesis (sulfur metabolism) in Botrytis elliptica.
